Acetyl-CoA biosynthesis in Fonsecaea nubica

Class: Metabolic intermediate biosynthesis. Proteins placed by automatic annotation (unreviewed entries).

Sub-pathway: acetyl-CoA from acetate
Step 1 of 2: acetate kinase (EC 2.7.2.1). Genes: AYO20_07573 (A0A178CW12)
  acetate + ATP = acetyl phosphate + ADP [RHEA:11352]
